One subsystem of EMBL GEMs Arhodomonas aquaeolei DSM 8974, a genome-scale metabolic model of Arhodomonas aquaeolei DSM 8974: 6 reactions and 4 genes.
The model file names no subsystems; reactions are grouped by the subsystem or pathway that their identifiers have in BiGG, VMH, KEGG or MetaCyc, so a group may be only a fragment of its pathway.

reaction | equation | compartment | EC | gene rule | PMID
Acetyl CoA C acyltransferase  decanoyl CoA | Acetyl-CoA + Decanoyl CoA ⇌ 3-Oxododecanoyl-CoA + CoA | cytosol | 2.3.1.16 | WP_018718964.1 | -
Acetyl CoA C acyltransferase  dodecanoyl CoA | Acetyl-CoA + Dodecanoyl CoA n C120CoA ⇌ 3-Oxotetradecanoyl-CoA + CoA | cytosol | - | WP_018718964.1 | -
Acyl CoA dehydrogenase  2 methylbutnoyl CoA | O2 + 2 2-Methylbutanoyl-CoA → 2 H2O + 2 Trans-2-Methylbut-2-enoyl-CoA | cytosol | 1.3.99.2 | WP_018719180.1 | -
Acyl CoA dehydrogenase  decanoyl CoA | NAD+ + Decanoyl CoA ⇌ Trans-Dec-2-enoyl-CoA + H+ + NADH | cytosol | 1.1.1, 1.3.99.3 | WP_018718791.1 or WP_018719180.1 | -
Acyl CoA dehydrogenase  dodecanoyl CoA | NAD+ + Dodecanoyl CoA n C120CoA ⇌ H+ + NADH + Trans Dodec 2 enoyl CoA | cytosol | - | WP_018718791.1 or WP_018719180.1 | -
3 hydroxyacyl CoA dehydrogenase | NAD+ + 3-Hydroxy-2-methylpropanoate → H+ + NADH + S Methylmalonate semialdehyde | cytosol | - | WP_018718965.1 | -

Genes: WP_018718964.1, WP_018719180.1, WP_018718791.1, WP_018718965.1

Subsystem: Lipids